EMBL GEMs Robiginitalea biformata HTCC2501: Glutamate metabolism
Organism: Robiginitalea biformata HTCC2501
6 reactions and 10 genes.
The model file names no subsystems; reactions are grouped by the subsystem or pathway that their identifiers have in BiGG, VMH, KEGG or MetaCyc, so a group may be only a fragment of its pathway.

- L-Glutamine + H2O => L-Glutamate + Ammonium in the periplasm. Glutaminase (EC 6.3.5.5), encoded by WP_012813700.1.
- ATP + L-Glutamate + Ammonium => ADP + L-Glutamine + H+ + Phosphate in the cytosol. Glutamine synthetase (EC 6.3.1.2), encoded by WP_015754176.1 or WP_015754177.1.
- L-Glutamine + H2O => L-Glutamate + Ammonium in the cytosol. Glutaminase (EC 6.3.5.5), encoded by WP_015754828.1 or WP_041327118.1.
- L-Glutamate + H2O + NAD+ => 2-Oxoglutarate + H+ + NADH + Ammonium in the cytosol. Glutamate dehydrogenase  NAD (EC 1.4.1.4), encoded by WP_015753540.1 or WP_015754133.1.
- L-Glutamate + H2O + NADP+ <=> 2-Oxoglutarate + H+ + NADPH + Ammonium in the cytosol. Glutamate dehydrogenase (NADP) (EC 1.4.1.4), encoded by WP_015753540.1 or WP_015754133.1 or WP_041327537.1.
- 2-Oxoglutarate + L-Glutamine + H+ + NADPH => 2 L-Glutamate + NADP+ in the cytosol. Glutamate synthase (NADPH) (EC 1.4.1.13), encoded by WP_015753854.1 and WP_015753855.1.